Lipoprotein biosynthesis (N-acyl transfer) in Methylomonas lenta

Class: Protein modification. Proteins placed by automatic annotation (unreviewed entries).

Member: apolipoprotein N-acyltransferase (EC 2.3.1.269). Genes: lnt (A1359_00530, A0A177NED1), lnt (A1359_07830, A0A177NEV5)
  N-terminal S-1,2-diacyl-sn-glyceryl-L-cysteinyl-[lipoprotein] + a glycerophospholipid = N-acyl-S-1,2-diacyl-sn-glyceryl-L-cysteinyl-[lipoprotein] + a 2-acyl-sn-glycero-3-phospholipid + H(+) [RHEA:48228]
